Vesicle trafficking > Golgi-ER retrograde trafficking > vesicle tethering > DSL1 tethering complex > component MIP2
Phyllostachys edulis, MapMan bin assignment (PLAZA 5.0)

Identifier: 22.2.3.2.3
Parent bin: Vesicle trafficking > Golgi-ER retrograde trafficking > vesicle tethering > DSL1 tethering complex

Genes assigned to this bin (2):
- PH02Gene36735
- PH02Gene23471
